Alanine and aspartate metabolism in Prevotella oulorum ATCC 43324
Subsystem of AGORA2 Prevotella oulorum ATCC 43324, a genome-scale metabolic model of Prevotella oulorum ATCC 43324, version 2.01. It holds 6 reactions and 6 genes.
Reactions are grouped by the subsystem they have in other AGORA2 strains.

1. Alanine dehydrogenase (EC 1.4.1.1)
   L-alanine + H2O + NAD+ <-> H+ + NADH + Ammonium + Pyruvate  (cytoplasm)
   Genes: B5D19_RS08150
   MetaNetX MNXR81648

2. Alanine Racemase, EC 5.1.1.1
   L-alanine <-> D-alanine  (cytoplasm)
   Genes: B5D19_RS09060
   Rhea 20252; KEGG R00401; MetaNetX MNXR95693

3. D-alanine--D-alanine ligase (EC 6.3.2.4)
   2 D-alanine + ATP -> ADP + D-Alanyl-D-alanine + H+ + phosphate  (cytoplasm)
   MetaNetX MNXR614

4. L-Asparagine Amidohydrolase / Cyanoamino Acid Metabolism / Nitrogen Metabolism Ec:3.5.1.1 Ec:3.5.1.38
   L-asparagine + H2O -> L-aspartate + Ammonium  (cytoplasm)
   Genes: B5D19_RS01585
   MetaNetX MNXR81754

5. L-aspartase, EC 4.3.1.1
   L-aspartate -> Fumarate + Ammonium  (cytoplasm)
   Genes: B5D19_RS01595
   Rhea 16604; KEGG R00490; MetaNetX MNXR96099

6. Aspartate Transaminase, EC 2.6.1.1
   2-Oxoglutarate + L-aspartate <-> L-glutamate + Oxaloacetate  (cytoplasm)
   Genes: B5D19_RS11000 or B5D19_RS11755
   Rhea 21827; KEGG R00355; MetaNetX MNXR96079